Gut microbiome atlas model msp_0743: Fructose and mannose metabolism
Organism: unclassified Bacteroidales (metagenomic species pangenome msp_0743)
5 reactions.
The model file names no subsystems; reactions are grouped by the subsystem or pathway that their identifiers have in BiGG, VMH, KEGG or MetaCyc, so a group may be only a fragment of its pathway.

- D-mannose-6-phosphate <-> D-Mannose1-phosphate in the cytosol. D-Mannose 6-phosphate 1,6-phosphomutase (EC 5.4.2.8), no gene assigned.
- GTP + D-Mannose1-phosphate <-> PPi + GDP-mannose in the cytosol. GTP:alpha-D-mannose-1-phosphate guanylyltransferase (EC 2.7.7.13), no gene assigned.
- ATP + L-Rhamnulose <-> ADP + L-Rhamnulose 1-phosphate in the cytosol. ATP:L-rhamnulose 1-phosphotransferase (EC 2.7.1.5), no gene assigned.
- H+ + D-Fructose + Protein N-pros-phosphohistidine -> D-fructose-1-phosphate + Protein histidine in the cytosol. Protein-N(pai)-phosphohistidine:sugar N(pai)-phosphotransferase (EC 2.7.1.69), no gene assigned.
- D-fructose-1-phosphate -> Glycerone-phosphate + D-Glyceraldehyde in the cytosol. D-Fructose 1-phosphate D-glyceraldehyde-3-phosphate-lyase (EC 4.1.2.13), no gene assigned.